DNA replication - Clostridium cf. saccharolyticum K10
KEGG pathway cso03030
Organism: Clostridium cf. saccharolyticum K10 (Prokaryotes > Bacteria > Clostridia > Lacrimispora)
Derived from the reference map by orthology, which does not show that the pathway is active here.
Class: Genetic Information Processing > Replication and repair

[Genes]
  CLS_34100: exonuclease, DNA polymerase III, epsilon subunit family [K02342; EC 2.7.7.7]
  CLS_15830: DNA polymerase III catalytic subunit, DnaE type [K02337; EC 2.7.7.7]
  CLS_24410: DNA polymerase III, alpha chain, Gram-positive type [K03763; EC 2.7.7.7]
  CLS_01070: DNA polymerase III, subunits gamma and tau [K02343; EC 2.7.7.7]
  CLS_02290: DNA polymerase III, delta' subunit [K02341; EC 2.7.7.7]
  CLS_05930: DNA polymerase III, beta subunit [K02338; EC 2.7.7.7]
  CLS_10130: primary replicative DNA helicase [K02314; EC 5.6.2.3]
  CLS_28450: DNA primase [K02316; EC 2.7.7.101]
  CLS_10060: single-strand binding protein [K03111]
  CLS_25330: Ribonuclease HII [K03470; EC 3.1.26.4]
  CLS_27840: DNA polymerase I [K02335; EC 2.7.7.7]
  CLS_03430: DNA ligase, NAD-dependent [K01972; EC 6.5.1.2]
  CLS_06640: DNA ligase, NAD-dependent [K01972; EC 6.5.1.2]
